# RNA biosynthesis > transcriptional regulation > B3  transcription factor superfamily > transcription factor (LAV-VAL)

Organism: Zostera marina
Source: MapMan bin assignment (PLAZA 5.0)

Genes assigned to this bin (3):
- Zosma05g20530
- Zosma03g18890
- Zosma06g30660

Identifier: 15.5.5.4
Parent bin: RNA biosynthesis > transcriptional regulation > B3  transcription factor superfamily
